L-serine biosynthesis in Rufibacter immobilis

Class: Amino-acid biosynthesis. Proteins placed by automatic annotation (unreviewed entries).

Sub-pathway: L-serine from 3-phospho-D-glycerate
Step 1 of 3: phosphoglycerate dehydrogenase (EC 1.1.1.95); 2-oxoglutarate reductase (EC 1.1.1.399). Genes: EFA69_04285 (A0A3M9N417)
  (2R)-3-phosphoglycerate + NAD(+) = 3-phosphooxypyruvate + NADH + H(+) [RHEA:12641]
  (R)-2-hydroxyglutarate + NAD(+) = 2-oxoglutarate + NADH + H(+) [RHEA:49612]
Step 2 of 3: phosphoserine transaminase (EC 2.6.1.52). Genes: EFA69_04290 (A0A3M9N587)
  O-phospho-L-serine + 2-oxoglutarate = 3-phosphooxypyruvate + L-glutamate [RHEA:14329]
  4-(phosphooxy)-L-threonine + 2-oxoglutarate = (R)-3-hydroxy-2-oxo-4-phosphooxybutanoate + L-glutamate [RHEA:16573]
